# Protein biosynthesis > translation initiation > eIF2A-eIF5B initiator tRNA carrier complex > component eIF2A

Organism: Solanum lycopersicum
Source: MapMan bin assignment (MapMan store resource 539)

Genes assigned to this bin (1):
- Solyc08g014060

Identifier: 17.3.3.1
Parent bin: Protein biosynthesis > translation initiation > eIF2A-eIF5B initiator tRNA carrier complex
